Organism: Affinirhizobium straminoryzae. Proteins placed by automatic annotation (unreviewed entries).

Member: mannonate dehydratase (EC 4.2.1.8). Genes: uxuA (FNA46_01685, A0A549THY5)
  D-mannonate = 2-dehydro-3-deoxy-D-gluconate + H2O [RHEA:20097]

Pathway: pentose and glucuronate interconversion (carbohydrate metabolism) in Affinirhizobium straminoryzae.
